Organism: Lactuca sativa
Source: LettuceCyc enzyme list, placed on PMN pathways by enzyme name (computationally predicted pathway/genome database)

Steps:
1. 1-18:1-2-16:0-monogalactosyldiacylglycerol + dioxygen + 2 reduced ferredoxin [iron-sulfur] cluster + 2 H+ => 1-18:2-2-16:0-monogalactosyldiacylglycerol + 2 H2O + 2 oxidized ferredoxin [iron-sulfur] cluster (EC 1.14.19.23)
   no enzyme is linked to this step in the database
2. 1-18:2-2-16:0-monogalactosyldiacylglycerol + dioxygen + 2 reduced ferredoxin [iron-sulfur] cluster + 2 H+ => 1-18:3-2-16:0-monogalactosyldiacylglycerol + 2 H2O + 2 oxidized ferredoxin [iron-sulfur] cluster (EC 1.14.19.35)
   no enzyme is linked to this step in the database
3. 1-18:3-2-16:0-monogalactosyldiacylglycerol + dioxygen + 2 reduced ferredoxin [iron-sulfur] cluster + 2 H+ => 1-18:3-2-16:1-monogalactosyldiacylglycerol + 2 H2O + 2 oxidized ferredoxin [iron-sulfur] cluster (EC 1.14.19.42)
   enzyme: 1-18:3-2-16:0-monogalactosyldiacylglycerol desaturase, encoded by LSAT_1_V5_GN_2_26681, LSAT_1_V5_GN_5_37681, LSAT_1_V5_GN_5_37240, LSAT_1_V5_GN_5_131560, LSAT_1_V5_GN_4_90280, LSAT_1_V5_GN_5_131580, LSAT_1_V5_GN_5_131700, LSAT_1_V5_GN_5_37340, LSAT_1_V5_GN_1_33441, LSAT_1_V5_GN_1_34480, LSAT_1_V5_GN_1_34420, LSAT_1_V5_GN_1_33240, LSAT_1_V5_GN_1_123741
4. 1-18:2-2-16:0-monogalactosyldiacylglycerol + dioxygen + 2 reduced ferredoxin [iron-sulfur] cluster + 2 H+ => 1-18:2-2-16:1-monogalactosyldiacylglycerol + 2 H2O + 2 oxidized ferredoxin [iron-sulfur] cluster (EC 1.14.19.42)
   enzyme: 1-18:2-2-16:0-monogalactosyldiacylglycerol desaturase, encoded by LSAT_1_V5_GN_2_26681, LSAT_1_V5_GN_5_37681, LSAT_1_V5_GN_5_37240, LSAT_1_V5_GN_5_131560, LSAT_1_V5_GN_4_90280, LSAT_1_V5_GN_5_131580, LSAT_1_V5_GN_5_131700, LSAT_1_V5_GN_5_37340, LSAT_1_V5_GN_1_33441, LSAT_1_V5_GN_1_34480, LSAT_1_V5_GN_1_34420, LSAT_1_V5_GN_1_33240, LSAT_1_V5_GN_1_123741
   follows step 1
5. 1-18:1-2-16:0-monogalactosyldiacylglycerol + dioxygen + 2 reduced ferredoxin [iron-sulfur] cluster + 2 H+ => 1-18:1-2-16:1-monogalactosyldiacylglycerol + 2 H2O + 2 oxidized ferredoxin [iron-sulfur] cluster (EC 1.14.19.42)
   enzyme: 1-18:1-2-16:0-monogalactosyldiacylglycerol desaturase, encoded by LSAT_1_V5_GN_2_26681, LSAT_1_V5_GN_5_37681, LSAT_1_V5_GN_5_37240, LSAT_1_V5_GN_5_131560, LSAT_1_V5_GN_4_90280, LSAT_1_V5_GN_5_131580, LSAT_1_V5_GN_5_131700, LSAT_1_V5_GN_5_37340, LSAT_1_V5_GN_1_33441, LSAT_1_V5_GN_1_34480, LSAT_1_V5_GN_1_34420, LSAT_1_V5_GN_1_33240, LSAT_1_V5_GN_1_123741
6. 1-18:1-2-16:1-monogalactosyldiacylglycerol + dioxygen + 2 reduced ferredoxin [iron-sulfur] cluster + 2 H+ => 1-18:2-2-16:1-monogalactosyldiacylglycerol + 2 H2O + 2 oxidized ferredoxin [iron-sulfur] cluster (EC 1.14.19.23)
   no enzyme is linked to this step in the database
7. 1-18:2-2-16:1-monogalactosyldiacylglycerol + dioxygen + 2 reduced ferredoxin [iron-sulfur] cluster + 2 H+ => 1-18:3-2-16:1-monogalactosyldiacylglycerol + 2 H2O + 2 oxidized ferredoxin [iron-sulfur] cluster (EC 1.14.19.35)
   no enzyme is linked to this step in the database
   follows step 4
8. 1-18:3-2-16:1-monogalactosyldiacylglycerol + dioxygen + 2 reduced ferredoxin [iron-sulfur] cluster + 2 H+ => 1-18:3-2-16:2-monogalactosyldiacylglycerol + 2 H2O + 2 oxidized ferredoxin [iron-sulfur] cluster (EC 1.14.19.23)
   no enzyme is linked to this step in the database
   follows step 3
9. 1-18:1-2-16:1-monogalactosyldiacylglycerol + dioxygen + 2 reduced ferredoxin [iron-sulfur] cluster + 2 H+ => 1-18:1-2-16:2-monogalactosyldiacylglycerol + 2 H2O + 2 oxidized ferredoxin [iron-sulfur] cluster (EC 1.14.19.23)
   no enzyme is linked to this step in the database
   follows step 5
10. 1-18:1-2-16:2-monogalactosyldiacylglycerol + dioxygen + 2 reduced ferredoxin [iron-sulfur] cluster + 2 H+ => 1-18:2-2-16:2-monogalactosyldiacylglycerol + 2 H2O + 2 oxidized ferredoxin [iron-sulfur] cluster (EC 1.14.19.23)
   no enzyme is linked to this step in the database
11. 1-18:2-2-16:2-monogalactosyldiacylglycerol + dioxygen + 2 reduced ferredoxin [iron-sulfur] cluster + 2 H+ => 1-18:3-2-16:2-monogalactosyldiacylglycerol + 2 H2O + 2 oxidized ferredoxin [iron-sulfur] cluster (EC 1.14.19.35)
   no enzyme is linked to this step in the database
12. 1-18:3-2-16:2-monogalactosyldiacylglycerol + dioxygen + 2 reduced ferredoxin [iron-sulfur] cluster + 2 H+ => 1-18:3-2-16:3-monogalactosyldiacylglycerol + 2 H2O + 2 oxidized ferredoxin [iron-sulfur] cluster (EC 1.14.19.35)
   no enzyme is linked to this step in the database
   follows step 8
13. 1-18:1-2-16:2-monogalactosyldiacylglycerol + dioxygen + 2 reduced ferredoxin [iron-sulfur] cluster + 2 H+ => 1-18:1-2-16:3-monogalactosyldiacylglycerol + 2 H2O + 2 oxidized ferredoxin [iron-sulfur] cluster (EC 1.14.19.35)
   no enzyme is linked to this step in the database
   follows step 9
14. 1-18:1-2-16:3-monogalactosyldiacylglycerol + dioxygen + 2 reduced ferredoxin [iron-sulfur] cluster + 2 H+ => 1-18:2-2-16:3-monogalactosyldiacylglycerol + 2 H2O + 2 oxidized ferredoxin [iron-sulfur] cluster (EC 1.14.19.23)
   no enzyme is linked to this step in the database
15. 1-18:2-2-16:1-monogalactosyldiacylglycerol + dioxygen + 2 reduced ferredoxin [iron-sulfur] cluster + 2 H+ => 1-18:2-2-16:2-monogalactosyldiacylglycerol + 2 H2O + 2 oxidized ferredoxin [iron-sulfur] cluster (EC 1.14.19.23)
   no enzyme is linked to this step in the database
   follows step 4
16. 1-18:2-2-16:2-monogalactosyldiacylglycerol + dioxygen + 2 reduced ferredoxin [iron-sulfur] cluster + 2 H+ => 1-18:2-2-16:3-monogalactosyldiacylglycerol + 2 H2O + 2 oxidized ferredoxin [iron-sulfur] cluster (EC 1.14.19.35)
   no enzyme is linked to this step in the database
   follows step 10
17. 1-18:2-2-16:3-monogalactosyldiacylglycerol + dioxygen + 2 reduced ferredoxin [iron-sulfur] cluster + 2 H+ => 1-18:3-2-16:3-monogalactosyldiacylglycerol + 2 H2O + 2 oxidized ferredoxin [iron-sulfur] cluster (EC 1.14.19.35)
   no enzyme is linked to this step in the database
   follows step 14
18. 1-18:2-2-18:2-monogalactosyldiacylglycerol + dioxygen + 2 reduced ferredoxin [iron-sulfur] cluster + 2 H+ => 1-18:3-2-18:2-monogalactosyldiacylglycerol + 2 H2O + 2 oxidized ferredoxin [iron-sulfur] cluster (EC 1.14.19.35)
   no enzyme is linked to this step in the database
19. 1-18:3-2-18:2-monogalactosyldiacylglycerol + dioxygen + 2 reduced ferredoxin [iron-sulfur] cluster + 2 H+ => 1-18:3-2-18:3-monogalactosyldiacylglycerol + 2 H2O + 2 oxidized ferredoxin [iron-sulfur] cluster (EC 1.14.99.35)
   no enzyme is linked to this step in the database
20. 1-18:2-2-18:2-monogalactosyldiacylglycerol + dioxygen + 2 reduced ferredoxin [iron-sulfur] cluster + 2 H+ => 1-18:2-2-18:3-monogalactosyldiacylglycerol + 2 H2O + 2 oxidized ferredoxin [iron-sulfur] cluster (EC 1.14.19.35)
   no enzyme is linked to this step in the database
21. 1-18:2-2-18:3-monogalactosyldiacylglycerol + dioxygen + 2 reduced ferredoxin [iron-sulfur] cluster + 2 H+ => 1-18:3-2-18:3-monogalactosyldiacylglycerol + 2 H2O + 2 oxidized ferredoxin [iron-sulfur] cluster (EC 1.14.19.35)
   no enzyme is linked to this step in the database
22. 1-18:1-2-16:0-digalactosyldiacylglycerol + dioxygen + 2 reduced ferredoxin [iron-sulfur] cluster + 2 H+ => 1-18:2-2-16:0-digalactosyldiacylglycerol + 2 H2O + 2 oxidized ferredoxin [iron-sulfur] cluster (EC 1.14.19.23)
   no enzyme is linked to this step in the database
23. 1-18:2-2-16:0-digalactosyldiacylglycerol + dioxygen + a reduced two electron carrier => 1-18:3-2-16:0-digalactosyldiacylglycerol + 2 H2O + an oxidized electron carrier (EC 1.14.19.35)
   no enzyme is linked to this step in the database
24. 1-18:2-2-18:2-digalactosyldiacylglycerol + dioxygen + 2 reduced ferredoxin [iron-sulfur] cluster + 2 H+ => 1-18:2-2-18:3-digalactosyldiacylglycerol + 2 H2O + 2 oxidized ferredoxin [iron-sulfur] cluster (EC 1.14.19.35)
   no enzyme is linked to this step in the database
25. 1-18:2-2-18:3-digalactosyldiacylglycerol + dioxygen + 2 reduced ferredoxin [iron-sulfur] cluster + 2 H+ => 1-18:3-2-18:3-digalactosyldiacylglycerol + 2 H2O + 2 oxidized ferredoxin [iron-sulfur] cluster (EC 1.14.19.35)
   no enzyme is linked to this step in the database
26. 1-18:2-2-18:2-digalactosyldiacylglycerol + dioxygen + 2 reduced ferredoxin [iron-sulfur] cluster + 2 H+ => 1-18:3-2-18:2-digalactosyldiacylglycerol + 2 H2O + 2 oxidized ferredoxin [iron-sulfur] cluster (EC 1.14.19.35)
   no enzyme is linked to this step in the database
27. 1-18:3-2-18:2-digalactosyldiacylglycerol + dioxygen + 2 reduced ferredoxin [iron-sulfur] cluster + 2 H+ => 1-18:3-2-18:3-digalactosyldiacylglycerol + 2 H2O + 2 oxidized ferredoxin [iron-sulfur] cluster (EC 1.14.19.35)
   no enzyme is linked to this step in the database
28. 1-16:0-2-18:2-digalactosyldiacylglycerol + dioxygen + 2 reduced ferredoxin [iron-sulfur] cluster + 2 H+ => 1-16:0-2-18:3-digalactosyldiacylglycerol + 2 H2O + 2 oxidized ferredoxin [iron-sulfur] cluster (EC 1.14.19.35)
   no enzyme is linked to this step in the database

Genes (13): LSAT_1_V5_GN_2_26681, LSAT_1_V5_GN_5_37681, LSAT_1_V5_GN_5_37240, LSAT_1_V5_GN_5_131560, LSAT_1_V5_GN_4_90280, LSAT_1_V5_GN_5_131580, LSAT_1_V5_GN_5_131700, LSAT_1_V5_GN_5_37340, LSAT_1_V5_GN_1_33441, LSAT_1_V5_GN_1_34480, LSAT_1_V5_GN_1_34420, LSAT_1_V5_GN_1_33240, LSAT_1_V5_GN_1_123741

The pathway described above is: glycolipid desaturation

Identifier: PWY-782
Synonyms: fatty acid desaturation; polyunsaturated glycolipid biosynthesis
Pathway class: Glycolipid Biosynthesis
Linked pathways: 1-18:2-2-18:2-monogalactosyldiacylglycerol -> galactolipid biosynthesis I; 1-16:0-2-18:2-digalactosyldiacylglycerol -> galactolipid biosynthesis I; 1-18:1-2-16:0-digalactosyldiacylglycerol -> galactolipid biosynthesis I; 1-18:2-2-18:2-digalactosyldiacylglycerol -> galactolipid biosynthesis I; 1-18:1-2-16:0-monogalactosyldiacylglycerol -> galactolipid biosynthesis I
Evidence in the reference record: computational

Summary (from the reference record of this pathway):
Fatty acids constitute a major component of plant membranes in the form of glycerolipids, mainly phosphoglycerolipids and glycosylglycerolipids. The majority of them have C16 or C18 carbon chains and are attached to the sn-1 and sn-2 positions of the glycerol backbone. In Arabidopsis, the major fatty acids are C16:0, C16:1, C16:2, C16:3, C18:1, C18:2, and C18:3. Unsaturated fatty acids are significant to membrane functions such as photosynthesis and cold tolerance. C16:3 and C18:3 together make up more than 90% of the fatty acid content of monogalactosyldiacylglycerol (MGDG), a major glycosylglycerolipid of leaf chloroplast membranes. C18:1 is desaturated from C18:0 in the form of stearoyl-ACP (oleate biosynthesis I (plants)) and is subsequently incorporated into glycerolipids. The rest of the unsaturated fatty acids, C16:1, C16:2, C16:3, C18:2 and C18:3, on the other hand, are desaturated from C16:0 or C18:1 after C16:0 and C18:1 are incorporated into glycerolipids. These latter desaturation processes are catalyzed by membrane-bound fatty acid desaturases, and occur in chloroplasts and ER. Fatty acid desaturation is best studied in Arabidopsis using desaturase mutants. The depicted glycosylglyceride desaturation pathway illustrates the biosynthesis of 18:3-16:3-MGDG and 18:3-18:3-DGDG, the two most abundant glycosylglycerolipid found in chloroplast membranes. It is noteworthy that desaturation occurs on both sn-1 and sn-2 acyl chains, and that the order of the desaturation steps on one chain versus the other is not known. Here, all the possible steps are presented.
